Pathway: Cornified envelope formation - Amycolatopsis thermalba
KEGG pathway athm04382
Organism: Amycolatopsis thermalba (Prokaryotes > Bacteria > Actinomycetota > Amycolatopsis)
The steps and any description are KEGG's general ones. This genome's genes are matched to them by orthology.
Only part of this genome's gene assignments is listed here.
Class: Organismal Systems > Development and regeneration

[Genes]
  hutH (L1857_08295): histidine ammonia-lyase [K01745; EC 4.3.1.3]
